Bacteriochlorophyll biosynthesis (light-independent) in Halovulum dunhuangense

Class: Porphyrin-containing compound metabolism. Proteins placed by automatic annotation (unreviewed entries).

Member: ferredoxin:protochlorophyllide reductase (ATP-dependent) (EC 1.3.7.7). Genes: bchL (HMH01_02850, A0A849KVF0), bchN (HMH01_02835, A0A849KW31), bchB (HMH01_02840, A0A849KYN1)
  chlorophyllide a + oxidized 2[4Fe-4S]-[ferredoxin] + 2 ADP + 2 phosphate = protochlorophyllide a + reduced 2[4Fe-4S]-[ferredoxin] + 2 ATP + 2 H2O [RHEA:28202]
Member: magnesium-protoporphyrin IX monomethyl ester (oxidative) cyclase (EC 1.14.13.81). Genes: acsF (HMH01_02885, A0A849KW36)
  Mg-protoporphyrin IX 13-monomethyl ester + 3 NADPH + 3 O2 + 2 H(+) = 3,8-divinyl protochlorophyllide a + 3 NADP(+) + 5 H2O [RHEA:33235]
